MapMan bin: Cell cycle organisation > cell cycle control > cyclin-dependent regulation > cyclin activities > cyclin (SDS)
Species: Medicago truncatula
Database: MapMan bin assignment (PLAZA 5.0)
Identifier: 13.1.1.1.11
Parent bin: Cell cycle organisation > cell cycle control > cyclin-dependent regulation > cyclin activities

Genes assigned to this bin (1):
- Medtr1g032850
